Organism: Nibribacter ruber. Proteins placed by automatic annotation (unreviewed entries).

Sub-pathway: 2-dehydro-3-deoxy-D-gluconate from pectin
Step 1 of 5: pectinesterase (EC 3.1.1.11). Genes: GU926_04460 (A0A6P1NWZ9), GU926_04470 (A0A6P1NYB0)
  [(1->4)-alpha-D-galacturonosyl methyl ester](n) + n H2O = [(1->4)-alpha-D-galacturonosyl](n) + n methanol + n H(+) [RHEA:22380]
Step 4 of 5: 5-dehydro-4-deoxy-D-glucuronate isomerase (EC 5.3.1.17). Genes: kduI (GU926_04500, A0A6P1NSR1)
  5-dehydro-4-deoxy-D-glucuronate = 3-deoxy-D-glycero-2,5-hexodiulosonate [RHEA:23896]

Pathway: pectin degradation (glycan metabolism) in Nibribacter ruber.
